A KEGG organism pathway
Organism: Providencia zhijiangensis (Prokaryotes > Bacteria > Enterobacteria > Providencia)
Projected from a reference pathway through KEGG orthologs, so not all of it need apply to this organism.
Only part of this genome's gene assignments is listed here.

Reaction sequence 1:
Step 1: beta-D-Glucose 6-phosphate => D-Glucono-1,5-lactone 6-phosphate. beta-D-Glucose 6-phosphate + NADP+ <=> D-Glucono-1,5-lactone 6-phosphate + NADPH + H+ (R02736, EC 1.1.1.363, 1.1.1.49). Catalysed by glucose-6-phosphate 1-dehydrogenase: zwf (QS795_007805). Alternatively: beta-D-Glucose 6-phosphate + NAD+ <=> D-Glucono-1,5-lactone 6-phosphate + NADH + H+ (R10907, EC 1.1.1.363). Catalysed by glucose-6-phosphate 1-dehydrogenase: zwf.
Step 2: D-Glucono-1,5-lactone 6-phosphate => 6-Phospho-D-gluconate. D-Glucono-1,5-lactone 6-phosphate + H2O <=> 6-Phospho-D-gluconate (R02035, EC 3.1.1.31). Catalysed by 6-phosphogluconolactonase: pgl (QS795_004840).
Step 3: 6-Phospho-D-gluconate => D-Ribulose 5-phosphate. 6-Phospho-D-gluconate + NADP+ <=> D-Ribulose 5-phosphate + CO2 + NADPH + H+ (R01528, EC 1.1.1.44). Catalysed by 6-phosphogluconate dehydrogenase: gndA (QS795_005135). Alternatively: 6-Phospho-D-gluconate + NAD+ <=> D-Ribulose 5-phosphate + CO2 + NADH + H+ (R10221, EC 1.1.1.343). Catalysed by 6-phosphogluconate dehydrogenase: gndA.
Step 4: D-Ribulose 5-phosphate <=> D-Xylulose 5-phosphate (R01529, EC 5.1.3.1). Catalysed by ribulose-phosphate 3-epimerase: rpe (QS795_000350).
Step 5: From the product of step 3: D-Ribulose 5-phosphate <=> D-Ribose 5-phosphate. D-Ribose 5-phosphate <=> D-Ribulose 5-phosphate (R01056, EC 5.3.1.6). Catalysed by ribose 5-phosphate isomerase A: rpiA (QS795_012220).
Step 6: D-Ribose 5-phosphate + D-Xylulose 5-phosphate <=> Sedoheptulose 7-phosphate + D-Glyceraldehyde 3-phosphate. Sedoheptulose 7-phosphate + D-Glyceraldehyde 3-phosphate <=> D-Ribose 5-phosphate + D-Xylulose 5-phosphate (R01641, EC 2.2.1.1). Catalysed by transketolase: tkt (QS795_003430).
Step 7: Sedoheptulose 7-phosphate + D-Glyceraldehyde 3-phosphate <=> D-Erythrose 4-phosphate + D-Fructose 6-phosphate (R08575, EC 2.2.1.2). Catalysed by transaldolase: tal (QS795_002855).
Step 8: D-Erythrose 4-phosphate + D-Xylulose 5-phosphate <=> D-Fructose 6-phosphate + D-Glyceraldehyde 3-phosphate. D-Fructose 6-phosphate + D-Glyceraldehyde 3-phosphate <=> D-Erythrose 4-phosphate + D-Xylulose 5-phosphate (R01067, EC 2.2.1.1). Catalysed by transketolase: tkt.
Step 9: D-Fructose 6-phosphate <=> alpha-D-Glucose 6-phosphate. alpha-D-Glucose 6-phosphate <=> D-Fructose 6-phosphate (R13199, EC 5.3.1.9). Catalysed by glucose-6-phosphate isomerase: pgi (QS795_001780).
Step 10: alpha-D-Glucose 6-phosphate <=> beta-D-Glucose 6-phosphate (R02739, EC 5.3.1.9). Catalysed by glucose-6-phosphate isomerase: pgi.

Reaction sequence 2 (genes listed for only part of it):
Step 1: D-Ribulose 5-phosphate + Formaldehyde <=> D-arabino-Hex-3-ulose 6-phosphate. Reaction R05338.
Step 2: D-arabino-Hex-3-ulose 6-phosphate <=> D-Fructose 6-phosphate. Reaction R05339.
Step 3: D-Fructose 6-phosphate => D-Fructose 1,6-bisphosphate. ATP + D-Fructose 6-phosphate <=> ADP + D-Fructose 1,6-bisphosphate (R00756, EC 2.7.1.11). Catalysed by 6-phosphofructokinase 1: pfkA (QS795_016985).
Step 4: D-Fructose 1,6-bisphosphate <=> D-Glyceraldehyde 3-phosphate. D-Fructose 1,6-bisphosphate <=> Glycerone phosphate + D-Glyceraldehyde 3-phosphate (R01068, EC 4.1.2.13). Catalysed by fructose-bisphosphate aldolase, class II: fbaA (QS795_003445).

Further reactions:
6-Phospho-D-gluconate => 2-Dehydro-3-deoxy-6-phospho-D-gluconate. 6-Phospho-D-gluconate <=> 2-Dehydro-3-deoxy-6-phospho-D-gluconate + H2O (R02036, EC 4.2.1.12). Catalysed by phosphogluconate dehydratase: edd (QS795_001730).
D-Ribose 5-phosphate <=> 5-Phospho-alpha-D-ribose 1-diphosphate. ATP + D-Ribose 5-phosphate <=> AMP + 5-Phospho-alpha-D-ribose 1-diphosphate (R01049, EC 2.7.6.1). Catalysed by ribose-phosphate pyrophosphokinase: prs (QS795_007505).
D-Fructose 1,6-bisphosphate => D-Fructose 6-phosphate. D-Fructose 1,6-bisphosphate + H2O <=> D-Fructose 6-phosphate + Orthophosphate (R00762, EC 3.1.3.11). Catalysed by fructose-1,6-bisphosphatase II: glpX (QS795_006605); fructose-1,6-bisphosphatase I: fbp (QS795_015925).
alpha-D-Glucose 6-phosphate <=> beta-D-Fructose 6-phosphate (R02740, EC 5.3.1.9). Catalysed by glucose-6-phosphate isomerase: pgi.
D-Gluconic acid => 6-Phospho-D-gluconate. ATP + D-Gluconic acid <=> ADP + 6-Phospho-D-gluconate (R01737, EC 2.7.1.12). Catalysed by gluconokinase: gntK (QS795_001895).
D-Ribose <=> D-Ribose 5-phosphate. ATP + D-Ribose <=> ADP + D-Ribose 5-phosphate (R01051, EC 2.7.1.15). Catalysed by ribokinase: rbsK (QS795_000250).
alpha-D-Ribose 1-phosphate <=> D-Ribose 5-phosphate (R01057, EC 5.4.2.2, 5.4.2.7). Catalysed by phosphoglucomutase: pgm (QS795_005490); phosphopentomutase: deoB (QS795_002670).
2-Deoxy-D-ribose 1-phosphate <=> 2-Deoxy-D-ribose 5-phosphate (R02749, EC 5.4.2.7). Catalysed by phosphopentomutase: deoB.
2-Deoxy-D-ribose 5-phosphate <=> D-Glyceraldehyde 3-phosphate. 2-Deoxy-D-ribose 5-phosphate <=> D-Glyceraldehyde 3-phosphate + Acetaldehyde (R01066, EC 4.1.2.4). Catalysed by deoxyribose-phosphate aldolase: deoC (QS795_002225), deoC (QS795_002660).
Deoxyribose <=> 2-Deoxy-D-ribose 5-phosphate. 2-Deoxy-D-ribose 5-phosphate + ADP <=> Deoxyribose + ATP (R02750, EC 2.7.1.15, 2.7.1.229). Catalysed by ribokinase: rbsK; deoxyribokinase: rbsK (QS795_002230).

Name of this pathway: Pentose phosphate pathway - Providencia zhijiangensis
KEGG pathway pzj00030
Class: Metabolism > Carbohydrate metabolism

Modules complete in this genome:
Pentose phosphate pathway (Pentose phosphate cycle) (M00004)
PRPP biosynthesis, ribose-5P => PRPP (M00005)
Pentose phosphate pathway, oxidative phase, glucose-6P => ribulose-5P (M00006)
Pentose phosphate pathway, non-oxidative phase, fructose-6P => ribose-5P (M00007)
Entner-Doudoroff pathway, glucose-6P => glyceraldehyde-3P + pyruvate (M00008)
